Organism: Gossypium hirsutum
Source: MapMan bin assignment (PLAZA 5.0)

Regulator (2):
Gohir.A05G090800, Gohir.D05G091800

MapMan bin: External stimuli response > light > red/far red light > phytochrome-mediated agravitropism
Identifier: 26.1.1.8
Parent bin: External stimuli response > light > red/far red light
Child terms with annotated genes: External stimuli response > light > red/far red light > phytochrome-mediated agravitropism > regulator (GIL1) (2)
